A KEGG organism pathway
Organism: Acinetobacter sp. BHS4 (Prokaryotes > Bacteria > other Gammaproteobacteria > Acinetobacter)
Genes are placed on KEGG's reference pathway by orthology. The organism may not use every step.

## Reactions
  trans-3-Chloro-2-propene-1-ol => trans-3-Chloroallyl aldehyde. trans-3-Chloro-2-propene-1-ol + NAD+ <=> trans-3-Chloroallyl aldehyde + NADH + H+ (R05233, EC 1.1.1.1). Catalysed by S-(hydroxymethyl)glutathione dehydrogenase / alcohol dehydrogenase: KIP84_08710; alcohol dehydrogenase: KIP84_06830.
  cis-3-Chloro-2-propene-1-ol => cis-3-Chloroallyl aldehyde. cis-3-Chloro-2-propene-1-ol + NAD+ <=> cis-3-Chloroallyl aldehyde + NADH + H+ (R05234, EC 1.1.1.1). Catalysed by S-(hydroxymethyl)glutathione dehydrogenase / alcohol dehydrogenase: KIP84_08710; alcohol dehydrogenase: KIP84_06830.

Name of this pathway: Chloroalkane and chloroalkene degradation - Acinetobacter sp. BHS4
KEGG pathway acie00625
Class: Metabolism > Xenobiotics biodegradation and metabolism
